Pathway: Motor proteins - Plasmodium brasilianum
KEGG pathway pbrs04814
Organism: Plasmodium brasilianum (Eukaryotes > Protists > Alveolates > Apicomplexans)
The steps and any description are KEGG's general ones. This genome's genes are matched to them by orthology.
Class: Cellular Processes > Cell motility

Genes:
MKS88_005837 (92373924): actin beta/gamma 1 [K05692]
MKS88_001525 (92369613): tubulin alpha [K07374]
MKS88_001826 (92369914): tubulin alpha [K07374]
MKS88_002289 (92370377): tubulin beta [K07375]
MKS88_005093 (92373180): actin, other eukaryote [K10355]
MKS88_004161 (92372248): myosin I [K10356]
MKS88_003112 (92371199): F-actin-capping protein subunit alpha [K10364]
MKS88_003219 (92371306): F-actin-capping protein subunit beta [K10365]
MKS88_000536 (92368626): tubulin gamma [K10389]
MKS88_004711 (92372798): tubulin epsilon [K10391]
MKS88_003290 (92371377): dynein axonemal heavy chain [K10408]
MKS88_001359 (92369447): dynein axonemal light chain 1 [K10411]
MKS88_001217 (92369306): dynein axonemal light chain 4 [K10412]
MKS88_000763 (92368853): dynein cytoplasmic 1 heavy chain [K10413]
MKS88_000015 (92368105): dynein cytoplasmic 1 intermediate chain [K10415]
MKS88_000019 (92368109): dynein light chain roadblock-type [K10419]
MKS88_002059 (92370147): dynein light chain Tctex-type 1/3 [K10420]
MKS88_003163 (92371250): dynein light chain Tctex-type 1/3 [K10420]
MKS88_001011 (92369101): dynactin 5 [K10427]
MKS88_004971 (92373058): dynein axonemal intermediate chain 2 [K11143]
MKS88_000718 (92368808): centractin [K16575]
MKS88_003435 (92371522): dynein axonemal intermediate chain 3 [K24722]
MKS88_000656 (92368746): kinesin family member 19 [K26157]
